A KEGG organism pathway
Organism: Acanthaster planci (crown-of-thorns starfish) (Eukaryotes > Animals > other Deuterostomes > Echinoderms)
Projected from a reference pathway through KEGG orthologs, so not all of it need apply to this organism.

Reactions:
L-Asparaginyl-tRNA(Asn) => L-Aspartyl-tRNA(Asn). L-Asparaginyl-tRNA(Asn) + L-Glutamate + Orthophosphate + ADP <=> L-Aspartyl-tRNA(Asn) + L-Glutamine + ATP + H2O (R04212, EC 6.3.5.6). Catalysed by aspartyl-tRNA(Asn)/glutamyl-tRNA(Gln) amidotransferase subunit A: qrsl1 (110974655); aspartyl-tRNA(Asn)/glutamyl-tRNA(Gln) amidotransferase subunit B: gatb (110980433); aspartyl-tRNA(Asn)/glutamyl-tRNA(Gln) amidotransferase subunit C: 110978688.
Glutaminyl-tRNA => L-Glutamyl-tRNA(Gln). Glutaminyl-tRNA + L-Glutamate + Orthophosphate + ADP <=> L-Glutamyl-tRNA(Gln) + L-Glutamine + ATP + H2O (R03905, EC 6.3.5.7). Catalysed by aspartyl-tRNA(Asn)/glutamyl-tRNA(Gln) amidotransferase subunit A: qrsl1; aspartyl-tRNA(Asn)/glutamyl-tRNA(Gln) amidotransferase subunit B: gatb; aspartyl-tRNA(Asn)/glutamyl-tRNA(Gln) amidotransferase subunit C: 110978688.
L-Proline => L-Prolyl-tRNA(Pro). ATP + L-Proline + tRNA(Pro) <=> AMP + Diphosphate + L-Prolyl-tRNA(Pro) (R03661, EC 6.1.1.15). Catalysed by bifunctional glutamyl/prolyl-tRNA synthetase: 110986875.
L-Glutamate => L-Glutamyl-tRNA(Glu). tRNA(Glu) + L-Glutamate + ATP <=> L-Glutamyl-tRNA(Glu) + Diphosphate + AMP (R05578, EC 6.1.1.17). Catalysed by glutamyl-tRNA synthetase: ears2 (110983090); bifunctional glutamyl/prolyl-tRNA synthetase: 110986875.

Other genes on the map:
tRNA-Arg: tRNA-Arg [K14219]
tRNA-Gln: tRNA-Gln [K14223]
tRNA-Met: tRNA-Met [K14230]
tRNA-Phe: tRNA-Phe [K14231]
tRNA-Pro: tRNA-Pro [K14232]
tRNA-Trp: tRNA-Trp [K14235]

Name of this pathway: Aminoacyl-tRNA biosynthesis - Acanthaster planci (crown-of-thorns starfish)
KEGG pathway aplc00970
Class: Genetic Information Processing > Translation
